Organism: Kordiimonas lacus. Proteins placed by automatic annotation (unreviewed entries).

Sub-pathway: L-homocysteine from S-adenosyl-L-homocysteine
Step 1 of 1: adenosylhomocysteinase (EC 3.13.2.1). Genes: ahcY (SAMN04488071_3288, A0A1G7E520)
  S-adenosyl-L-homocysteine + H2O = L-homocysteine + adenosine [RHEA:21708]

Pathway: L-homocysteine biosynthesis (amino-acid biosynthesis) in Kordiimonas lacus.
